VEZF1: predicted functional interactions
Reactome functional interaction network. Organism: Homo sapiens.

VEZF1 has a predicted functional interaction (classifier score) with ELK3 (0.91), FEV (0.91), HIVEP1 (0.96), HIVEP2 (0.91), HOMEZ (0.91), MEOX2 (0.91), MLLT10 (0.91), POU6F2 (0.91), SOX13 (0.91), SP4 (0.95), ZBTB11 (0.89), ZBTB49 (0.91), ZFP1 (0.89), ZFP14 (0.89), ZFP28 (0.89), ZFP3 (0.89), ZFP30 (0.89), ZFP41 (0.89), ZFP69 (0.89), ZFP82 (0.89), ZFP92 (0.89), ZIK1 (0.89), ZIM3 (0.89), ZNF10 (0.89), ZNF100 (0.88), ZNF114 (0.89), ZNF12 (0.89), ZNF121 (0.89), ZNF124 (0.89), ZNF132 (0.89), ZNF135 (0.89), ZNF140 (0.88), ZNF142 (0.89), ZNF154 (0.89), ZNF160 (0.89), ZNF169 (0.89), ZNF17 (0.89), ZNF180 (0.88), ZNF181 (0.89), ZNF182 (0.88), ZNF184 (0.89), ZNF19 (0.89), ZNF195 (0.89), ZNF20 (0.89), ZNF221 (0.89), ZNF23 (0.89), ZNF248 (0.89), ZNF25 (0.88), ZNF250 (0.89), ZNF251 (0.89), ZNF253 (0.88), ZNF257 (0.89), ZNF264 (0.89), ZNF266 (0.89), ZNF267 (0.89), ZNF273 (0.89), ZNF28 (0.89), ZNF283 (0.89), ZNF284 (0.89), ZNF286A (0.89), ZNF286B (0.89), ZNF30 (0.89), ZNF304 (0.89), ZNF311 (0.89), ZNF324 (0.89), ZNF324B (0.89), ZNF331 (0.89), ZNF333 (0.89), ZNF334 (0.89), ZNF337 (0.89), ZNF341 (0.89), ZNF343 (0.89), ZNF347 (0.89), ZNF35 (0.88), ZNF354A (0.89), ZNF354B (0.89), ZNF354C (0.90), ZNF358 (0.89), ZNF37A (0.89), ZNF383 (0.89), ZNF391 (0.89), ZNF398 (0.89), ZNF404 (0.89), ZNF416 (0.89), ZNF417 (0.89), ZNF418 (0.89), ZNF419 (0.89), ZNF425 (0.89), ZNF426 (0.89), ZNF430 (0.89), ZNF439 (0.89), ZNF440 (0.89), ZNF443 (0.89), ZNF454 (0.89), ZNF460 (0.89), ZNF461 (0.89), ZNF467 (0.89), ZNF468 (0.88), ZNF470 (0.89), ZNF471 (0.89), ZNF479 (0.89), ZNF480 (0.89), ZNF483 (0.89), ZNF486 (0.88), ZNF491 (0.89), ZNF492 (0.89), ZNF502 (0.89), ZNF506 (0.89), ZNF507 (0.88), ZNF510 (0.89), ZNF514 (0.89), ZNF519 (0.89), ZNF527 (0.89), ZNF528 (0.89), ZNF529 (0.89), ZNF530 (0.89), ZNF534 (0.89), ZNF543 (0.89), ZNF546 (0.89), ZNF547 (0.89), ZNF548 (0.89), ZNF549 (0.89), ZNF550 (0.89), ZNF551 (0.89), ZNF552 (0.89), ZNF554 (0.89), ZNF555 (0.89), ZNF556 (0.89), ZNF557 (0.89), ZNF558 (0.89), ZNF559 (0.89), ZNF560 (0.89), ZNF561 (0.89), ZNF562 (0.89), ZNF565 (0.89), ZNF566 (0.89), ZNF570 (0.89), ZNF571 (0.89), ZNF573 (0.89), ZNF577 (0.89), ZNF578 (0.89), ZNF579 (0.89), ZNF582 (0.89), ZNF583 (0.89), ZNF584 (0.89), ZNF586 (0.89), ZNF587 (0.89), ZNF596 (0.89), ZNF599 (0.89), ZNF610 (0.89).
VEZF1 has a predicted functional interaction (classifier score) with ZNF611 (0.89), ZNF614 (0.88), ZNF616 (0.89), ZNF619 (0.89), ZNF620 (0.90), ZNF623 (0.89), ZNF626 (0.89), ZNF627 (0.89), ZNF628 (0.89), ZNF630 (0.89), ZNF646 (0.89), ZNF648 (0.89), ZNF660 (0.89), ZNF664 (0.90), ZNF665 (0.89), ZNF669 (0.89), ZNF670 (0.89), ZNF671 (0.88), ZNF674 (0.89), ZNF676 (0.89), ZNF677 (0.88), ZNF679 (0.89), ZNF680 (0.89), ZNF682 (0.89), ZNF684 (0.89), ZNF689 (0.92), ZNF69 (0.89), ZNF692 (0.89), ZNF7 (0.89), ZNF70 (0.89), ZNF701 (0.89), ZNF705A (0.89), ZNF705G (0.89), ZNF707 (0.89), ZNF713 (0.89), ZNF714 (0.89), ZNF716 (0.89), ZNF718 (0.89), ZNF730 (0.89), ZNF732 (0.89), ZNF736 (0.89), ZNF737 (0.89), ZNF749 (0.89), ZNF75A (0.89), ZNF761 (0.89), ZNF764 (0.89), ZNF765 (0.89), ZNF766 (0.91), ZNF768 (0.89), ZNF77 (0.89), ZNF772 (0.89), ZNF773 (0.89), ZNF774 (0.89), ZNF775 (0.89), ZNF776 (0.91), ZNF777 (0.89), ZNF778 (0.89), ZNF780A (0.89), ZNF785 (0.89), ZNF789 (0.89), ZNF79 (0.89), ZNF790 (0.89), ZNF792 (0.89), ZNF793 (0.89), ZNF80 (0.89), ZNF805 (0.89), ZNF81 (0.88), ZNF813 (0.89), ZNF816 (0.89), ZNF837 (0.89), ZNF846 (0.89), ZNF860 (0.89), ZNF875 (0.89), ZNF879 (0.89), ZNF891 (0.89), ZNF98 (0.89), ZSCAN2 (0.89), ZSCAN31 (0.91).